A KEGG organism pathway
Organism: Rossellomorea sedimentorum (Prokaryotes > Bacteria > Bacilli > Rossellomorea)
Derived from the reference map by orthology, which does not show that the pathway is active here.
Only part of this genome's gene assignments is listed here.

## Reaction sequence 1 (genes listed for only part of it)
Step 1: Acetyl-CoA => Pyruvate. Reaction R01196 or R10866.
Step 2: Pyruvate => Phosphoenolpyruvate. Reaction R00199 or R00206.
Step 3: Phosphoenolpyruvate => Oxaloacetate. Reaction R00345.
Alternative to steps 2-3: Pyruvate => Oxaloacetate. ATP + Pyruvate + HCO3- <=> ADP + Orthophosphate + Oxaloacetate (R00344, EC 6.4.1.1). Catalysed by pyruvate carboxylase: pyc (V1502_06600).
Step 4: Oxaloacetate => (S)-Malate. (S)-Malate + NAD+ <=> Oxaloacetate + NADH + H+ (R00342, EC 1.1.1.37). Catalysed by malate dehydrogenase: mdh (V1502_15905).
Step 5: (S)-Malate <=> Fumarate. (S)-Malate <=> Fumarate + H2O (R01082, EC 4.2.1.2). Catalysed by fumarate hydratase, class II: fumC (V1502_05080).
Step 6: Fumarate <=> Succinate. Quinone + Succinate <=> Hydroquinone + Fumarate (R02164, EC 1.3.5.1). Catalysed by succinate dehydrogenase flavoprotein subunit: sdhA (V1502_15660); succinate dehydrogenase iron-sulfur subunit: sdhB (V1502_15655).
Step 7: Succinate => Succinyl-CoA. ATP + Succinate + CoA <=> ADP + Orthophosphate + Succinyl-CoA (R00405, EC 6.2.1.5). Catalysed by succinyl-CoA synthetase alpha subunit: sucD (V1502_07225); succinyl-CoA synthetase beta subunit: sucC (V1502_07220).
Step 8: Succinyl-CoA => 2-Oxoglutarate. Reaction R01197.
Step 9: 2-Oxoglutarate => Isocitrate. Isocitrate + NADP+ <=> 2-Oxoglutarate + CO2 + NADPH + H+ (R00267, EC 1.1.1.42). Catalysed by isocitrate dehydrogenase: icd (V1502_15910).
Step 10: Isocitrate => cis-Aconitate. Isocitrate <=> cis-Aconitate + H2O (R01900, EC 4.2.1.3). Catalysed by aconitate hydratase A / 2-methylisocitrate dehydratase: acnA (V1502_09040).
Step 11: cis-Aconitate => Citrate. Citrate <=> cis-Aconitate + H2O (R01325, EC 4.2.1.3). Catalysed by aconitate hydratase A / 2-methylisocitrate dehydratase: acnA.
Step 12: Citrate => (3S)-Citryl-CoA. Reaction R01322.
Step 13: (3S)-Citryl-CoA => Oxaloacetate + Acetyl-CoA. Reaction R00354.

## Further reactions
Acetyl-CoA => Malonyl-CoA. ATP + Acetyl-CoA + HCO3- <=> ADP + Orthophosphate + Malonyl-CoA (R00742, EC 6.4.1.2). Catalysed by acetyl-CoA carboxylase carboxyl transferase subunit beta: accD (V1502_15945).
Acetoacetyl-CoA => Acetyl-CoA. 2 Acetyl-CoA <=> CoA + Acetoacetyl-CoA (R00238, EC 2.3.1.9). Catalysed by acetyl-CoA C-acetyltransferase: V1502_05580.
Acetyl-CoA <=> Acetyl phosphate. Acetyl-CoA + Orthophosphate <=> CoA + Acetyl phosphate (R00230, EC 2.3.1.8). Catalysed by phosphate acetyltransferase: pta (V1502_19750).
Acetate => Acetyl-CoA. ATP + Acetate + CoA <=> AMP + Diphosphate + Acetyl-CoA (R00235, EC 6.2.1.1). Catalysed by acetyl-CoA synthetase: mbcS (V1502_16095), acsA (V1502_16170).

This pathway is Carbon fixation pathways in prokaryotes - Rossellomorea sedimentorum.
KEGG pathway rsj00720
Class: Metabolism > Energy metabolism

## Modules complete in this genome
Phosphate acetyltransferase-acetate kinase pathway, acetyl-CoA => acetate (M00579)
